# Nucleocytoplasmic transport - Mustela lutreola (European mink)
KEGG pathway mlk03013
Organism: Mustela lutreola (European mink) (Eukaryotes > Animals > Mammals > Carnivora)
Genes are placed on KEGG's reference pathway by orthology. The organism may not use every step.
Class: Genetic Information Processing > Translation

[Genes]
- EEF1A2 (131807559): elongation factor 1-alpha 2 [K03231]
- 131827787: elongation factor 1-alpha 1-like [K03231]
- 131828735: LOW QUALITY PROTEIN: uncharacterized protein LOC131828735 [K03231]
- 131831952: elongation factor 1-alpha 1-like [K03231]
- 131832431: elongation factor 1-alpha 1-like [K03231]
- 131834046: elongation factor 1-alpha 1-like [K03231]
- EEF1A1 (131834178): elongation factor 1-alpha 1 [K03231]
- 131834472: elongation factor 1-alpha 1-like [K03231]
- SENP2 (131824767): sentrin-specific protease 2 isoform X1 [K03345; EC 3.4.22.68]
- 131826497: sentrin-specific protease 2 (axin associating molecule) [K03345; EC 3.4.22.68]
- NMD3 (131824911): 60S ribosomal export protein NMD3 [K07562]
- RAN (131811479): GTP-binding nuclear protein Ran [K07936]
- 131819882: GTP-binding nuclear protein Ran-like [K07936]
- TPR (131814949): nucleoprotein TPR [K09291]
- UBE2I (131819321): ubiquitin-conjugating enzyme E2 I [K10577]
- SUMO2 (131816199): small ubiquitin-related modifier 2 isoform X1 [K12160]
- 131821633: small ubiquitin-related modifier 1-like [K12160]
- 131825141: small ubiquitin-related modifier 2-like [K12160]
- SUMO3 (131825468): small ubiquitin-related modifier 3 [K12160]
- SUMO1 (131827564): small ubiquitin-related modifier 1 isoform X1 [K12160]
- 131829146: small ubiquitin-related modifier 2 [K12160]
- 131832395: small ubiquitin-related modifier 2-like [K12160]
- 131808304: E3 SUMO-protein ligase RanBP2 isoform X1 [K12172; EC 2.3.2.-]
- DDX39B (131834367): ATP-dependent RNA helicase UAP56/SUB2 [K12812; EC 5.6.2.7]
- ACIN1 (131836352): apoptotic chromatin condensation inducer in the nucleus [K12875]
- RBM8A (131808797): RNA-binding protein 8A [K12876]
- MAGOH (131809741): protein mago nashi [K12877]
- MAGOHB (131839042): protein mago nashi [K12877]
- 131839712: protein mago nashi [K12877]
- THOC1 (131811025): THO complex subunit 1 [K12878]
- THOC2 (131822152): THO complex subunit 2 [K12879]
- THOC3 (131831939): THO complex subunit 3 [K12880]
- ALYREF (131816835): THO complex subunit 4 [K12881]
- NCBP1 (131812247): nuclear cap-binding protein subunit 1 [K12882]
- NCBP2L (131820831): nuclear cap-binding protein subunit 2 [K12883]
- NCBP2 (131824687): nuclear cap-binding protein subunit 2 [K12883]
- EIF4A3 (131815581): ATP-dependent RNA helicase [K13025; EC 5.6.2.7]
- PNN (131836501): pinin [K13114]
- SNUPN (131835757): snurportin-1 [K13151]
- SRRM1 (131809039): serine/arginine repetitive matrix protein 1 [K13171]
- 131816502: serine/arginine repetitive matrix protein 1 [K13171]
- THOC5 (131811051): THO complex subunit 5 [K13174]
- THOC6 (131819476): THO complex subunit 6 [K13175]
- THOC7 (131824097): THO complex subunit 7 [K13176]
- SEC13 (131824220): protein SEC13 homolog [K14004]
- 131821334: nuclear RNA export factor 2-like [K14284]
- NXT1 (131808232): NTF2-related export protein 1/2 [K14285]
- NXT2 (131821684): NTF2-related export protein 1/2 [K14285]
- XPOT (131839097): exportin-T [K14288]
- XPO5 (131834010): exportin-5 [K14289]
- XPO1 (131840175): exportin-1 [K14290]
- PHAX (131832542): phosphorylated adapter RNA export protein [K14291]
- KPNB1 (131816619): importin subunit beta-1 [K14293]
- PYM1 (131838624): partner of Y14 and mago [K14294]
- NUP50 (131839605): nuclear pore complex protein Nup50 [K14295]
- NUP153 (131834781): nuclear pore complex protein Nup153 [K14296]
- NUP98 (131808129): nuclear pore complex protein Nup98-Nup96 [K14297]
- RAE1 (131807586): mRNA export factor [K14298]
- SEH1L (131811207): nucleoporin SEH1 [K14299]
- NUP133 (131829114): nuclear pore complex protein Nup133 [K14300]
- NUP107 (131839133): nuclear pore complex protein Nup107 [K14301]
- 131836175: nuclear pore complex protein Nup37 [K14302]
- NUP37 (131839334): nuclear pore complex protein Nup37 [K14302]
- NUP160 (131812643): nuclear pore complex protein Nup160 [K14303]
- NUP85 (131816192): nuclear pore complex protein Nup85 [K14304]
- NUP43 (131833686): nuclear pore complex protein Nup43 [K14305]
- NUP62 (131818023): nuclear pore complex protein Nup62 [K14306]
- NUP62CL (131821849): nuclear pore complex protein Nup62 [K14306]
- 131813658: nucleoporin p58/p45 [K14307]
- NUP58 (131813750): nucleoporin p58/p45 [K14307]
- NUP54 (131822695): nuclear pore complex protein Nup54 [K14308]
- NUP93 (131817967): nuclear pore complex protein Nup93 [K14309]
- NUP205 (131829805): nuclear pore complex protein Nup205 [K14310]
- NUP188 (131813165): nuclear pore complex protein Nup188 [K14311]
- NUP155 (131831669): nuclear pore complex protein Nup155 [K14312]
- NUP35 (131827007): nuclear pore complex protein Nup53 [K14313]
- NUP210L (131814617): nuclear pore complex protein Nup210 [K14314]
- NUP210 (131824273): nuclear pore complex protein Nup210 [K14314]
- NDC1 (131809551): nucleoporin NDC1 [K14315]
- POM121C (131820150): nuclear pore complex protein Nup121 [K14316]
- POM121L2 (131832940): nuclear pore complex protein Nup121 [K14316]
- NUP214 (131812545): nuclear pore complex protein Nup214 [K14317]
- NUP88 (131816331): nuclear pore complex protein Nup88 [K14318]
- RANGAP1 (131839527): Ran GTPase-activating protein 1 [K14319]
- AAAS (131838696): aladin [K14320]
- NUP42 (131829498): nucleoporin-like protein 2 [K14321]
- CASC3 (131815604): protein CASC3 [K14323]
- RNPS1 (131819136): RNA-binding protein with serine-rich domain 1 [K14325]
- UPF1 (131823780): regulator of nonsense transcripts 1 [K14326; EC 5.6.2.5, 5.6.2.3]
- UPF2 (131838288): regulator of nonsense transcripts 2 [K14327]
- UPF3A (131814041): regulator of nonsense transcripts 3 [K14328]
- UPF3B (131821420): regulator of nonsense transcripts 3 [K14328]
- KPNA6 (131809384): importin subunit alpha-6/7 [K15042]
- KPNA5 (131833878): importin subunit alpha-6/7 [K15042]
- KPNA2 (131816415): importin subunit alpha-1 isoform X1 [K15043]
- TNPO3 (131829741): transportin-3 [K15436]
- CSE1L (131807492): exportin-2 (importin alpha re-exporter) [K18423]
- 131825153: exportin-7 [K18460]
- XPO7 (131834312): exportin-7 [K18460]
- DDX19A (131818084): ATP-dependent RNA helicase DDX19/DBP5 [K18655; EC 5.6.2.7]
- DDX19B (131818669): ATP-dependent RNA helicase DDX19/DBP5 [K18655; EC 5.6.2.7]
- GLE1 (131812568): nucleoporin GLE1 [K18723]
- TNPO2 (131823573): transportin-2 [K18727]
- TNPO1 (131832335): transportin-1 [K18752]
- IPO8 (131838961): importin-8 [K18755]
- IPO4 (131836382): importin-4 [K20221]
- IPO5 (131813579): importin-5 [K20222]
- IPO7 (131809098): importin-7 [K20223]
- IPO9 (131814497): importin-9 [K20224]
- TMEM33 (131824534): transmembrane protein 33 [K20724]
- KPNA3 (131813887): importin subunit alpha-4/3 [K23583]
- KPNA4 (131824915): importin subunit alpha-4/3 [K23583]
- KPNA1 (131824620): importin subunit alpha-5 [K23940]
- AHCTF1 (131815278): protein ELYS [K25129]
- IPO11 (131832277): importin-11 [K25201]
- XPO4 (131813486): exportin-4 [K25203]
- XPO6 (131819923): exportin-6 [K25204]
